L-methionine biosynthesis via de novo pathway in Marinobacter salsuginis

Class: Amino-acid biosynthesis. Proteins placed by automatic annotation (unreviewed entries).

Sub-pathway: L-homoserine from L-aspartate
Step 1 of 3: aspartate kinase (EC 2.7.2.4). Genes: lysC (MS5N3_32480, A0A5M3PSH0)
  L-aspartate + ATP = 4-phospho-L-aspartate + ADP [RHEA:23776]
Step 2 of 3: aspartate-semialdehyde dehydrogenase (EC 1.2.1.11). Genes: asd (MS5N3_01320, A0A5M3PIF3)
  L-aspartate 4-semialdehyde + phosphate + NADP(+) = 4-phospho-L-aspartate + NADPH + H(+) [RHEA:24284]
Step 3 of 3: homoserine dehydrogenase (EC 1.1.1.3). Genes: hom (MS5N3_26700, A0A5M3PR45)
  L-homoserine + NAD(+) = L-aspartate 4-semialdehyde + NADH + H(+) [RHEA:15757]

Sub-pathway: O-succinyl-L-homoserine from L-homoserine
Step 1 of 1: homoserine O-succinyltransferase (EC 2.3.1.46). Genes: metX (MS5N3_35850, A0A5M3PTE4)
  L-homoserine + succinyl-CoA = O-succinyl-L-homoserine + CoA [RHEA:22008]

Sub-pathway: L-homocysteine from O-succinyl-L-homoserine
Step 1 of 1. Genes: metZ (MS5N3_01200, A0A5M3PIR8)
  O-succinyl-L-homoserine + hydrogen sulfide = L-homocysteine + succinate [RHEA:27826]

Sub-pathway: L-methionine from L-homocysteine (MetH route)
Step 1 of 1: methionine synthase (EC 2.1.1.13). Genes: metH (MS5N3_00930, A0A5M3PIC9)
  (6S)-5-methyl-5,6,7,8-tetrahydrofolate + L-homocysteine = (6S)-5,6,7,8-tetrahydrofolate + L-methionine [RHEA:11172]
